XMP biosynthesis via de novo pathway in Crotophaga sulcirostris

Class: Purine metabolism. Proteins placed by automatic annotation (unreviewed entries).

Sub-pathway: XMP from IMP
Step 1 of 1: IMP dehydrogenase (EC 1.1.1.205). Genes: Impdh2 (CROSUL_R11147, A0A7K5I1B2)
  IMP + NAD(+) + H2O = XMP + NADH + H(+) [RHEA:11708]
